L-methionine biosynthesis via de novo pathway in Arthrobacter nitrophenolicus

Class: Amino-acid biosynthesis. Proteins placed by automatic annotation (unreviewed entries).

Sub-pathway: L-homoserine from L-aspartate
Step 1 of 3: aspartate kinase (EC 2.7.2.4). Genes: G205_19571 (L8TPS1)
  L-aspartate + ATP = 4-phospho-L-aspartate + ADP [RHEA:23776]
Step 2 of 3: aspartate-semialdehyde dehydrogenase (EC 1.2.1.11). Genes: G205_06613 (L8TVD1)
  L-aspartate 4-semialdehyde + phosphate + NADP(+) = 4-phospho-L-aspartate + NADPH + H(+) [RHEA:24284]
Step 3 of 3: homoserine dehydrogenase (EC 1.1.1.3). Genes: G205_22645 (L8TJ51)
  L-homoserine + NAD(+) = L-aspartate 4-semialdehyde + NADH + H(+) [RHEA:15757]
  L-homoserine + NADP(+) = L-aspartate 4-semialdehyde + NADPH + H(+) [RHEA:15761]

Sub-pathway: L-methionine from L-homocysteine (MetH route)
Step 1 of 1: methionine synthase (EC 2.1.1.13). Genes: G205_04096 (L8TV67)
  (6S)-5-methyl-5,6,7,8-tetrahydrofolate + L-homocysteine = (6S)-5,6,7,8-tetrahydrofolate + L-methionine [RHEA:11172]

Sub-pathway: O-acetyl-L-homoserine from L-homoserine
Step 1 of 1: homoserine O-acetyltransferase (EC 2.3.1.31). Genes: metXA (G205_21499, L8TJQ1)
  L-homoserine + acetyl-CoA = O-acetyl-L-homoserine + CoA [RHEA:13701]

Not placed at a step:
Other members. Genes: G205_00979 (L8TTN2)
